DNA replication in Peptoniphilus faecalis

Class: Genetic information processing. Proteins placed by automatic annotation (unreviewed entries).

Member: ribonucleoside-diphosphate reductase (EC 1.17.4.1). Genes: BIV18_05770 (A0A1U7M062), BIV18_05765 (A0A1U7M080)
  a 2'-deoxyribonucleoside 5'-diphosphate + [thioredoxin]-disulfide + H2O = a ribonucleoside 5'-diphosphate + [thioredoxin]-dithiol [RHEA:23252]
